Photosynthesis > photophosphorylation > photosystem II > photosynthetic acclimation > thylakoid grana stacking
Eucalyptus grandis, MapMan bin assignment (PLAZA 5.0)

Identifier: 1.1.1.5.4
Parent bin: Photosynthesis > photophosphorylation > photosystem II > photosynthetic acclimation
Child terms with annotated genes: Photosynthesis > photophosphorylation > photosystem II > photosynthetic acclimation > thylakoid grana stacking > regulatory factor (RIQ) (2); Photosynthesis > photophosphorylation > photosystem II > photosynthetic acclimation > thylakoid grana stacking > regulatory factor (CURT) (5)

Photosynthesis > photophosphorylation > photosystem II > photosynthetic acclimation > thylakoid grana stacking > regulatory factor (RIQ) (2):
- LOC104420646 (uncharacterized LOC104420646)
- LOC104419072 (hypothetical protein)

Photosynthesis > photophosphorylation > photosystem II > photosynthetic acclimation > thylakoid grana stacking > regulatory factor (CURT) (5):
LOC104418329, LOC104423094, LOC104426988, LOC104442147, LOC104443326
